Pathway: Biosynthesis of various plant secondary metabolites - Pseudomonas nitroreducens
KEGG pathway pnt00999
Organism: Pseudomonas nitroreducens (Prokaryotes > Bacteria > other Gammaproteobacteria > Pseudomonas)
The steps and any description are KEGG's general ones. This genome's genes are matched to them by orthology.
Class: Metabolism > Biosynthesis of other secondary metabolites

Reactions:
L-Methionine => S-Adenosyl-L-methionine. Orthophosphate + Diphosphate + S-Adenosyl-L-methionine <=> ATP + L-Methionine + H2O (R00177, EC 2.5.1.6). Catalysed by S-adenosylmethionine synthetase: G5B91_29975.
cis-beta-D-Glucosyl-2-hydroxycinnamate => cis-2-Hydroxycinnamate. cis-beta-D-Glucosyl-2-hydroxycinnamate + H2O <=> cis-2-Hydroxycinnamate + D-Glucose (R04998, EC 3.2.1.21). Catalysed by beta-glucosidase: bglX (G5B91_10265).
3-Dehydroshikimate => 3,5-Dehydroshikimate. 3-Dehydroshikimate + NADP+ <=> 3,5-Dehydroshikimate + NADPH + H+ (R12885, EC 1.1.1.25). Catalysed by shikimate dehydrogenase: aroE (G5B91_00215).
